Organism: Dendronalium phyllosphericum CENA369. Proteins placed by automatic annotation (unreviewed entries).

Member: ribonucleoside-diphosphate reductase (EC 1.17.4.1). Genes: I8752_32380 (A0A8J7IDV2), I8752_32370 (A0A8J7IIJ2)
  a 2'-deoxyribonucleoside 5'-diphosphate + [thioredoxin]-disulfide + H2O = a ribonucleoside 5'-diphosphate + [thioredoxin]-dithiol [RHEA:23252]

Pathway: DNA replication (genetic information processing) in Dendronalium phyllosphericum CENA369.
